angptl1a
Organism: Danio rerio

Receptors in cell-cell communication lists:
- ITGA1_ITGB1: listed by CellChatDB; ANGPTL signalling; secreted signaling; PMID 24478758
- tek (Angiopoietin-1 receptor): listed by ConnectomeDB2025; inferred from the human pair; PMID 10051567